EMBL GEMs Pseudohongiella acticola KCTC 42131: Nucleotides and nucleic acids
Organism: Pseudohongiella acticola KCTC 42131
3 reactions and 1 gene.
The model file names no subsystems; reactions are grouped by the subsystem or pathway that their identifiers have in BiGG, VMH, KEGG or MetaCyc, so a group may be only a fragment of its pathway.

reaction | equation | compartment | EC | gene rule | PMID
ADADir: Deoxycytidine kinase | ATP + Deoxycytidine -> ADP + DCMP + H+ | cytosol | 2.7.1.145, 2.7.1.213, 2.7.1.74 | - | -
DINSK: Deoxyinosine kinase | ATP + Deoxyinosine -> ADP + DIMP | cytosol | - | WP_070119131.1 | -
URIC: Uricase | 2 H2O + O2 + Urate -> Allantoin + CO2 + Hydrogen peroxide | cytosol | 1.7.3.3 | - | -